# Methane metabolism - Staphylococcus parequorum
KEGG pathway spak00680
Organism: Staphylococcus parequorum (Prokaryotes > Bacteria > Bacilli > Staphylococcus)
Projected from a reference pathway through KEGG orthologs, so not all of it need apply to this organism.
Only part of this genome's gene assignments is listed here.
Class: Metabolism > Energy metabolism

Formaldehyde assimilation, ribulose monophosphate pathway (module M00345, complete in this genome):
1. D-Ribulose 5-phosphate + Formaldehyde <=> D-arabino-Hex-3-ulose 6-phosphate (R05338, EC 4.1.2.43). Catalysed by 3-hexulose-6-phosphate synthase: hxlA (AAA453_13685), hxlA (AAA453_14565).
2. D-arabino-Hex-3-ulose 6-phosphate => D-Fructose 6-phosphate. Reaction R05339.
3. D-Fructose 6-phosphate => D-Fructose 1,6-bisphosphate. ATP + D-Fructose 6-phosphate <=> ADP + D-Fructose 1,6-bisphosphate (R00756, EC 2.7.1.11). Catalysed by 6-phosphofructokinase 1: pfkA (AAA453_07665).
4. D-Fructose 1,6-bisphosphate <=> D-Glyceraldehyde 3-phosphate. Reaction R01068.

Further reactions:
- Acetyl phosphate <=> Acetyl-CoA. Acetyl-CoA + Orthophosphate <=> CoA + Acetyl phosphate (R00230, EC 2.3.1.8). Catalysed by phosphate acetyltransferase: pta (AAA453_13580).
- Acetate <=> Acetyl-CoA. ATP + Acetate + CoA <=> AMP + Diphosphate + Acetyl-CoA (R00235, EC 6.2.1.1). Catalysed by acetyl-CoA synthetase: mbcS (AAA453_00615), acsA (AAA453_02910), acsA (AAA453_07475).

Modules complete in this genome:
- Formaldehyde assimilation, ribulose monophosphate pathway (M00345)
